Base excision repair - Euzebya pacifica
KEGG pathway euz03410
Organism: Euzebya pacifica (Prokaryotes > Bacteria > Actinomycetota > Euzebya)
Genes are placed on KEGG's reference pathway by orthology. The organism may not use every step.
Class: Genetic Information Processing > Replication and repair

Base excision repair (BER) is the predominant DNA damage repair pathway for the processing of small base lesions, derived from oxidation and alkylation damages. BER is normally defined as DNA repair initiated by lesion-specific DNA glycosylases and completed by either of the two sub-pathways: short-patch BER where only one nucleotide is replaced and long-patch BER where 2-13 nucleotides are replaced. Each sub-pathway of BER relies on the formation of protein complexes that assemble at the site of the DNA lesion and facilitate repair in a coordinated fashion. This process of complex formation appears to provide an increase in specificity and efficiency to the BER pathway, thereby facilitating the maintenance of genome integrity by preventing the accumulation of highly toxic repair intermediates.

## Genes
- DVS28_a4500: Exodeoxyribonuclease III [K01142; EC 3.1.11.2]
- DVS28_a1353: Endonuclease IV [K01151; EC 3.1.21.2]
- DVS28_a2876: DNA-3-methyladenine glycosylase [K01246; EC 3.2.2.20]
- DVS28_a3662: DNA ligase [K01972; EC 6.5.1.2]
- DVS28_b0379: DNA ligase [K01972; EC 6.5.1.2]
- DVS28_a2373: DNA polymerase I [K02335; EC 2.7.7.7]
- DVS28_a4085: A/G-specific adenine glycosylase [K03575; EC 3.2.2.31]
- DVS28_a2143: Uracil-DNA glycosylase, family 1 [K03648; EC 3.2.2.27]
- DVS28_a2758: G:T/U mismatch-specific uracil/thymine DNA-glycosylase [K03649; EC 3.2.2.28]
- DVS28_a1853: DNA-3-methyladenine glycosylase II [K03652; EC 3.2.2.21]
- DVS28_a1056: Formamidopyrimidine-DNA glycosylase [K05522; EC 3.2.2.-, 4.2.99.18]
- DVS28_a3029: Formamidopyrimidine-DNA glycosylase [K05522; EC 3.2.2.-, 4.2.99.18]
- DVS28_a2219: Formamidopyrimidine-DNA glycosylase [K10563; EC 3.2.2.23, 4.2.99.18]
- DVS28_a3451: Formamidopyrimidine-DNA glycosylase [K10563; EC 3.2.2.23, 4.2.99.18]
- DVS28_a3888: Formamidopyrimidine-DNA glycosylase [K10563; EC 3.2.2.23, 4.2.99.18]
- DVS28_a0349: Endonuclease III [K10773; EC 3.2.2.-, 4.2.99.18]
- DVS28_a3864: Endonuclease III [K10773; EC 3.2.2.-, 4.2.99.18]
- DVS28_a0582: Methylated-DNA--protein-cysteine methyltransferase [K13529; EC 3.2.2.21]
- DVS28_a0474: Uracil-DNA glycosylase, family 5 [K21929; EC 3.2.2.27]
